One subsystem of Pfuscoglaucum (Penicillium-GEMs), a genome-scale metabolic model of Penicillium fuscoglaucum: 4 reactions and 4 genes.
The model file names no subsystems; reactions are grouped by the subsystem or pathway that their identifiers have in BiGG, VMH, KEGG or MetaCyc, so a group may be only a fragment of its pathway.

1. no name ENZRXN-21596
   2 Fe3+ + a [cysteine desulfurase]-(S-sulfanyl)2-[disordered-form scaffold protein] complex -> a [cysteine desulfurase]-[scaffold protein-(2Fe-2S)] complex  (CCO-CYTOSOL)
   Genes: PfusFM041S113-1g11862

2. no name ENZRXN-23145
   an [L-cysteine desulfurase] + L-cysteine -> an S-sulfanyl-[L-cysteine desulfurase] + L-alanine  (CCO-CYTOSOL)
   Genes: PfusFM041S065-1g09257

3. no name ENZRXN-21616
   an apo-iron-sulfur protein + a [chaperone-ATP]-[co-chaperone]-[scaffold protein-(2Fe-2S)] complex -> an [Fe-S cluster biosynthesis co-chaperone] + phosphate + a [chaperone-ADP]-[disordered-form scaffold protein] complex + an [2Fe-2S] cluster protein  (CCO-CYTOSOL)
   Genes: PfusFM041S102-1g11404

4. no name ENZRXN-21617
   ATP + a [chaperone-ADP]-[disordered-form scaffold protein] complex -> ADP + a [disordered-form [Fe-S] cluster scaffold protein] + an [Fe-S cluster biosynthesis chaperone]-ATP  (CCO-CYTOSOL)
   Genes: PfusFM041S042-1g07196

Genes: PfusFM041S113-1g11862, PfusFM041S042-1g07196, PfusFM041S065-1g09257, PfusFM041S102-1g11404

Subsystem: [2Fe-2S] iron-sulfur cluster biosynthesis